Organism: Tessaracoccus defluvii. Proteins placed by automatic annotation (unreviewed entries).

Member: beta-ketoacyl-[acyl-carrier-protein] synthase III (EC 2.3.1.180). Genes: fabH (H9L22_06265, A0A7H0H8R8)
  malonyl-[ACP] + acetyl-CoA + H(+) = 3-oxobutanoyl-[ACP] + CO2 + CoA [RHEA:12080]
Other members. Genes: acpP (H9L22_06270, A0A7H0H8R9)

Pathway: fatty acid biosynthesis (lipid metabolism) in Tessaracoccus defluvii.
